# Phagosome - Vairimorpha necatrix
KEGG pathway vnx04145
Organism: Vairimorpha necatrix (Eukaryotes > Fungi > Fungi incertae sedis > Microsporidia)
Derived from the reference map by orthology, which does not show that the pathway is active here.
Only part of this genome's gene assignments is listed here.
Class: Cellular Processes > Transport and catabolism

Genes
VNE69_10031: V-type proton ATPase subunit d (VATL2) [K02146]
VNE69_04090: V-type proton ATPase subunit c (VMA3) [K02155]
VNE69_05171: protein translocase SEC61 complex gamma subunit [K07342]
